38626 (GEMsforTrophicLevels): Lipoic acid metabolism
Organism: Phascolarctos cinereus
8 reactions and 5 genes.

- H+ + lipoic acid + NADH <-> dihydrolipoate + NAD+ in the cytosol. Dihydrolipoyl Dehydrogenase (EC 1.8.1.4), encoded by DLD.
- ATP + H+ + lipoic acid -> lipoyl-AMP + PPi in the cytosol. HMR_6398 (EC 2.7.7.63), encoded by LIPT1. PMID 10103005.
- apoA1 + lipoyl-AMP -> [protein]-N6-(lipoyl)lysine + AMP + H+ in the cytosol. HMR_6399 (EC 2.7.7.63), encoded by LIPT1.
- [protein]-N6-(lipoyl)lysine + H+ + NADH <-> [protein]-N6-(dihydrolipoyl)lysine + NAD+ in the cytosol. HMR_6404 (EC 1.8.1.4), encoded by DLD.
- 5 H+ + 7 NADPH + octanoyl-[ACP] + 2 PAPS + 2 SAM -> 2 5-deoxyadenosine + 6 H2O + lipoyl-[ACP] + 2 methionine + 7 NADP+ + 2 PAP in the cytosol. HMR_6400 (EC 2.8.1.8, 2.3.1.181), encoded by LIPT2 or ENSPCIG00000023025 or LIAS.
- apoA1 + lipoyl-[ACP] -> [ACP] + [protein]-N6-(lipoyl)lysine in the cytosol. HMR_6401 (EC 2.3.1.181), encoded by LIPT2.
- apoA1 + octanoyl-[ACP] -> [ACP] + [protein]-N6-(octanoyl)lysine in the cytosol. HMR_6402 (EC 2.3.1.181), encoded by LIPT2.
- [protein]-N6-(octanoyl)lysine + 5 H+ + 7 NADPH + 2 PAPS + 2 SAM -> [protein]-N6-(lipoyl)lysine + 2 5-deoxyadenosine + 6 H2O + 2 methionine + 7 NADP+ + 2 PAP in the cytosol. HMR_6403 (EC 2.8.1.8), encoded by ENSPCIG00000023025 or LIAS.

Genes: DLD, LIPT1, LIPT2, ENSPCIG00000023025, LIAS